A KEGG organism pathway
Organism: Andreesenella formicacetica (Prokaryotes > Bacteria > Clostridia > Andreesenella)
Genes are placed on KEGG's reference pathway by orthology. The organism may not use every step.

Genes:
- BJL90_03860: DNA-directed RNA polymerase subunit beta [K03043; EC 2.7.7.6]
- BJL90_03855: DNA-directed RNA polymerase subunit beta' [K03046; EC 2.7.7.6]
- BJL90_03675: DNA-directed RNA polymerase subunit alpha [K03040; EC 2.7.7.6]
- BJL90_16865: DNA-directed RNA polymerase subunit omega [K03060; EC 2.7.7.6]

This pathway is RNA polymerase - Andreesenella formicacetica.
KEGG pathway cfm03020
Class: Genetic Information Processing > Transcription
